Organism: Sorghum bicolor
Source: MapMan bin assignment (PLAZA 5.0)

Genes assigned to this bin (1):
- LOC8077420 (uridylate kinase)

MapMan bin: Nucleotide metabolism > pyrimidines > phosphotransfers > plastidial UMP kinase (PUMPKIN)
Identifier: 6.2.3.2
Parent bin: Nucleotide metabolism > pyrimidines > phosphotransfers
